Organism: Franconibacter pulveris. Proteins placed by automatic annotation (unreviewed entries).

Sub-pathway: protein N(6)-(lipoyl)lysine from octanoyl-[acyl-carrier-protein]
Step 1 of 2: lipoyl(octanoyl) transferase (EC 2.3.1.181). Genes: lipB (ACH50_01565, A0A0J8VRL5)
  octanoyl-[ACP] + L-lysyl-[protein] = N(6)-octanoyl-L-lysyl-[protein] + holo-[ACP] + H(+) [RHEA:17665]
Step 2 of 2: lipoyl synthase (EC 2.8.1.8). Genes: lipA (ACH50_01575, A0A0J8VUI7)
  [[Fe-S] cluster scaffold protein carrying a second [4Fe-4S](2+) cluster] + N(6)-octanoyl-L-lysyl-[protein] + 2 oxidized [2Fe-2S]-[ferredoxin] + 2 S-adenosyl-L-methionine + 4 H(+) = [[Fe-S] cluster scaffold protein] + N(6)-[(R)-dihydrolipoyl]-L-lysyl-[protein] + 4 Fe(3+) + 2 hydrogen sulfide + 2 5'-deoxyadenosine + 2 L-methionine + 2 reduced [2Fe-2S]-[ferredoxin] [RHEA:16585]

Pathway: protein lipoylation via endogenous pathway (protein modification) in Franconibacter pulveris.
